Organism: Laccaria amethystina LaAM-08-1. Proteins placed by automatic annotation (unreviewed entries).

Sub-pathway: L-alanine and anthranilate from L-kynurenine
Step 1 of 1: kynureninase (EC 3.7.1.3). Genes: BNA5 (K443DRAFT_672244, A0A0C9YE43)
  L-kynurenine + H2O = anthranilate + L-alanine + H(+) [RHEA:16813]
  3-hydroxy-L-kynurenine + H2O = 3-hydroxyanthranilate + L-alanine + H(+) [RHEA:25143]

Pathway: L-kynurenine degradation (amino-acid degradation) in Laccaria amethystina LaAM-08-1.
